# Cobalamin transport and metabolism - Halalkaliarchaeum sp. AArc-CO
KEGG pathway haaa04980
Organism: Halalkaliarchaeum sp. AArc-CO (Prokaryotes > Archaea > Methanobacteriota > Halalkaliarchaeum)
Genes are placed on KEGG's reference pathway by orthology. The organism may not use every step.
Class: Organismal Systems > Digestive system

[Interactions and regulation (reference wiring, genes placed by orthology)]
- pduO activates Cob(II)alamin by binding.
- Cobamide coenzyme binds argK.

[Genes]
- pduO (AArcCO_2945): Cob(I)alamin adenosyltransferase [K00798; EC 2.5.1.17]
- argK (AArcCO_0694): Putative periplasmic protein kinase ArgK or related GTPase of G3E family [K07588; EC 3.6.5.-]
